FAD biosynthesis in Methanosarcina lacustris Z-7289

Class: Cofactor biosynthesis. Proteins placed by automatic annotation (unreviewed entries).

Sub-pathway: FAD from FMN
Step 1 of 1: FAD synthase (EC 2.7.7.2). Genes: ribL (MSLAZ_2047, A0A0E3S893)
  FMN + ATP + H(+) = FAD + diphosphate [RHEA:17237]
